Tetrahydrofolylpolyglutamate biosynthesis in Petasospora fabianii

Class: Cofactor biosynthesis. Proteins placed by automatic annotation (unreviewed entries).

Member: tetrahydrofolate synthase (EC 6.3.2.17). Genes: BON22_3437 (A0A1V2L4K6)
  (6S)-5,6,7,8-tetrahydrofolyl-(gamma-L-Glu)(n) + L-glutamate + ATP = (6S)-5,6,7,8-tetrahydrofolyl-(gamma-L-Glu)(n+1) + ADP + phosphate + H(+) [RHEA:10580]
Other members. Genes: BON22_2194 (A0A1V2LAB1)
